AGORA2 Lactobacillus kefiranofaciens ZW3: Valine, leucine, and isoleucine metabolism
Organism: Lactobacillus kefiranofaciens ZW3
6 reactions and 2 genes.
Reactions are grouped by the subsystem they have in other AGORA2 strains.

- 2-Oxoglutarate + L-isoleucine <-> 3-methyl-2-oxopentanoate + L-glutamate in the cytoplasm. Isoleucine Transaminase (EC 2.6.1.42), encoded by WANG_RS02140. Rhea 24804; KEGG R02199; MetaNetX MNXR96228.
- 3-methyl-2-oxopentanoate + CoA + NAD+ -> 2-methylbutanoyl-CoA(4-) + CO2 + NADH in the cytoplasm. 2-oxoisovalerate dehydrogenase (acylating; 3-methyl-2-oxopentanoate) (EC 1.2.1.25), no gene assigned. MetaNetX MNXR79602.
- 2-Oxoglutarate + L-leucine <-> 4-methyl-2-oxopentanoate + L-glutamate in the cytoplasm. Leucine Transaminase (EC 2.6.1.42, 2.6.1.6, 2.6.1.67), encoded by WANG_RS02140. Rhea 18324; KEGG R01090; MetaNetX MNXR96229.
- 4-methyl-2-oxopentanoate + CoA + NAD+ <-> CO2 + Isovaleryl-CoA + NADH in the cytoplasm. 2-oxoisovalerate dehydrogenase (acylating; 4-methyl-2-oxopentaoate) (EC 1.2.1.25), no gene assigned. MetaNetX MNXR3955.
- 2-Oxoglutarate + L-valine <-> 3-methyl-2-oxobutanoate + L-glutamate in the cytoplasm. Valine Transaminase (EC 2.6.1.42, 2.6.1.6), encoded by WANG_RS02140. KEGG R01214; MetaNetX MNXR96230.
- 2-methylacetoacetyl-CoA(4-) + CoA -> Acetyl-CoA + Propanoyl-CoA in the cytoplasm. 2-Methylacetyl-CoA thiolase (EC 2.3.1.16), encoded by WANG_RS05525. MetaNetX MNXR342.